A KEGG organism pathway
Organism: Culex quinquefasciatus (southern house mosquito) (Eukaryotes > Animals > Insects > Diptera)
Derived from the reference map by orthology, which does not show that the pathway is active here.

Interactions and regulation (reference wiring, genes placed by orthology)
- Key: -> activation, -| inhibition, => induced expression, =| repressed expression, --- binding, -+- dissociation, ..> indirect effect, -/- lost interaction, ... state change.
- CpipJ_CPIJ013225 [MIOS] group (CpipJ_CPIJ013225 [MIOS], CpipJ_CPIJ005525 [SEH1], CpipJ_CPIJ010510 [WDR59], CpipJ_CPIJ003296 [SEC13]) -| CpipJ_CPIJ008440 [DEPDC5]/CpipJ_CPIJ019912 [NPRL2]/CpipJ_CPIJ005721 [NPRL3]
- CpipJ_CPIJ008440 [DEPDC5]/CpipJ_CPIJ019912 [NPRL2]/CpipJ_CPIJ005721 [NPRL3] -| CpipJ_CPIJ007526 [RRAGA_B]
- CpipJ_CPIJ007526 [RRAGA_B] --- CpipJ_CPIJ002059 [RRAGC_D]
- CpipJ_CPIJ000645 [SLC7A5]/CpipJ_CPIJ015772 [SLC7A5] --- CpipJ_CPIJ011854 [SLC3A2]/CpipJ_CPIJ020244 [SLC3A2]
- AMP -> CpipJ_CPIJ002898 [PRKAA]
- CpipJ_CPIJ002898 [PRKAA] -> the complex of CpipJ_CPIJ000640 [TSC1]/CpipJ_CPIJ007912 [TSC2] + CpipJ_CPIJ009823 [TBC1D7] (phosphorylation)
- CpipJ_CPIJ002898 [PRKAA] -| CpipJ_CPIJ004787 [MTOR] (phosphorylation)
- the complex of CpipJ_CPIJ000640 [TSC1]/CpipJ_CPIJ007912 [TSC2] + CpipJ_CPIJ009823 [TBC1D7] -| CpipJ_CPIJ008365 [RHEB]
- CpipJ_CPIJ008365 [RHEB] -> CpipJ_CPIJ004787 [MTOR]
- CpipJ_CPIJ004787 [MTOR] --- CpipJ_CPIJ012745 [MLST8]/CpipJ_CPIJ012746 [MLST8]; CpipJ_CPIJ004643 [RAPTOR]/CpipJ_CPIJ006285 [RAPTOR]/CpipJ_CPIJ009254 [RAPTOR]; CpipJ_CPIJ009622 [TTI1]
- CpipJ_CPIJ004787 [MTOR] -> CpipJ_CPIJ005305 [CLIP1]; CpipJ_CPIJ002060 [LPIN]; CpipJ_CPIJ003064 [RPS6KB] (phosphorylation)
- CpipJ_CPIJ004787 [MTOR] -| CpipJ_CPIJ001273 [ULK2] (phosphorylation)
- CpipJ_CPIJ003064 [RPS6KB] -> CpipJ_CPIJ017755 [EIF4B]; CpipJ_CPIJ000154 [RP-S6e] group (CpipJ_CPIJ000154 [RP-S6e], CpipJ_CPIJ006436 [RP-S6e], CpipJ_CPIJ010779 [RP-S6e], CpipJ_CPIJ014118 [RP-S6e], CpipJ_CPIJ016021 [RP-S6e]) (phosphorylation)
- the complex of CpipJ_CPIJ014002 [STK11] + CpipJ_CPIJ011728 [STRADA] -> CpipJ_CPIJ002898 [PRKAA] (phosphorylation)
- CpipJ_CPIJ007772 [ATPeV1A] group (CpipJ_CPIJ007772 [ATPeV1A], CpipJ_CPIJ003418 [ATPeV1B], CpipJ_CPIJ014699 [ATPeV1B], CpipJ_CPIJ002067 [ATPeV1C], CpipJ_CPIJ009338 [ATPeV1D], CpipJ_CPIJ009339 [ATPeV1D], CpipJ_CPIJ015086 [ATPeV1D], CpipJ_CPIJ015087 [ATPeV1D], CpipJ_CPIJ006751 [ATPeV1E], CpipJ_CPIJ016432 [ATPeV1F], CpipJ_CPIJ006975 [ATPeV1G], CpipJ_CPIJ013849 [ATPeV1G], CpipJ_CPIJ002428 [ATPeV1H]) -> CpipJ_CPIJ017417 [LAMTOR1] group (CpipJ_CPIJ017417 [LAMTOR1], CpipJ_CPIJ011264 [LAMTOR2], CpipJ_CPIJ009430 [LAMTOR3], CpipJ_CPIJ014786 [LAMTOR4], CpipJ_CPIJ007491 [LAMTOR5])
- CpipJ_CPIJ017417 [LAMTOR1] group -> the complex of CpipJ_CPIJ007526 [RRAGA_B] + CpipJ_CPIJ002059 [RRAGC_D]
- the complex of CpipJ_CPIJ007526 [RRAGA_B] + CpipJ_CPIJ002059 [RRAGC_D] -> CpipJ_CPIJ004787 [MTOR]
- CpipJ_CPIJ002234 [FNIP2] --- CpipJ_CPIJ000204 [FLCN]
- the complex of CpipJ_CPIJ000204 [FLCN] + CpipJ_CPIJ002234 [FNIP2] -> the complex of CpipJ_CPIJ007526 [RRAGA_B] + CpipJ_CPIJ002059 [RRAGC_D]
- CpipJ_CPIJ003639 [SKP2] -| CpipJ_CPIJ007526 [RRAGA_B] (ubiquitination)
- CpipJ_CPIJ005837 [WNT1] group (CpipJ_CPIJ005837 [WNT1], CpipJ_CPIJ015288 [WNT5], CpipJ_CPIJ015289 [WNT5], CpipJ_CPIJ005838 [WNT6], CpipJ_CPIJ001571 [WNT7], CpipJ_CPIJ017716 [WNT7], CpipJ_CPIJ011101 [WNT8], CpipJ_CPIJ005836 [WNT9], CpipJ_CPIJ005839 [WNT10]) -> the complex of CpipJ_CPIJ007674 [FZD1_7] group (CpipJ_CPIJ007674 [FZD1_7], CpipJ_CPIJ007676 [FZD1_7], CpipJ_CPIJ007677 [FZD1_7], CpipJ_CPIJ007679 [FZD1_7], CpipJ_CPIJ007681 [FZD1_7], CpipJ_CPIJ007682 [FZD1_7], CpipJ_CPIJ019472 [FZD4], CpipJ_CPIJ018048 [FZD5_8], CpipJ_CPIJ018158 [FZDN]) + CpipJ_CPIJ000808 [LRP5_6]
- the complex of CpipJ_CPIJ007674 [FZD1_7] group + CpipJ_CPIJ000808 [LRP5_6] -> CpipJ_CPIJ016589 [DVL]
- CpipJ_CPIJ016589 [DVL] -| CpipJ_CPIJ006114 [GSK3B]
- CpipJ_CPIJ006114 [GSK3B] -> the complex of CpipJ_CPIJ000640 [TSC1]/CpipJ_CPIJ007912 [TSC2] + CpipJ_CPIJ009823 [TBC1D7] (phosphorylation)
- CpipJ_CPIJ007674 [FZD1_7] group --- CpipJ_CPIJ000808 [LRP5_6]
- CpipJ_CPIJ015672 [IKBKB] -| the complex of CpipJ_CPIJ000640 [TSC1]/CpipJ_CPIJ007912 [TSC2] + CpipJ_CPIJ009823 [TBC1D7] (phosphorylation)
- CpipJ_CPIJ000806 [GRB2] -> CpipJ_CPIJ005593 [SOS]/CpipJ_CPIJ008338 [SOS]
- CpipJ_CPIJ005593 [SOS]/CpipJ_CPIJ008338 [SOS] -> CpipJ_CPIJ006054 [KRAS]
- CpipJ_CPIJ006054 [KRAS] -> CpipJ_CPIJ004499 [BRAF]
- CpipJ_CPIJ004499 [BRAF] -> CpipJ_CPIJ015801 [MAP2K1] (phosphorylation)
- CpipJ_CPIJ015801 [MAP2K1] -> CpipJ_CPIJ005303 [ERK] (phosphorylation)
- CpipJ_CPIJ005303 [ERK] -> CpipJ_CPIJ014359 [RPS6KA] (phosphorylation)
- CpipJ_CPIJ005303 [ERK] -| the complex of CpipJ_CPIJ000640 [TSC1]/CpipJ_CPIJ007912 [TSC2] + CpipJ_CPIJ009823 [TBC1D7] (phosphorylation)
- CpipJ_CPIJ014359 [RPS6KA] -| the complex of CpipJ_CPIJ000640 [TSC1]/CpipJ_CPIJ007912 [TSC2] + CpipJ_CPIJ009823 [TBC1D7] (phosphorylation)
- CpipJ_CPIJ008808 [PTEN] -| Phosphatidylinositol-3,4,5-trisphosphate (phosphorylation)
- Phosphatidylinositol-3,4,5-trisphosphate -> CpipJ_CPIJ012763 [PDPK1]
- CpipJ_CPIJ012763 [PDPK1] -> CpipJ_CPIJ007754 [AKT] (phosphorylation)
- CpipJ_CPIJ007754 [AKT] -| the complex of CpipJ_CPIJ000640 [TSC1]/CpipJ_CPIJ007912 [TSC2] + CpipJ_CPIJ009823 [TBC1D7] (phosphorylation)
- CpipJ_CPIJ005543 [PIK3CA_B_D]/CpipJ_CPIJ011236 [PIK3R1_2_3]/CpipJ_CPIJ018151 [PIK3R1_2_3] -> Phosphatidylinositol-3,4,5-trisphosphate
- CpipJ_CPIJ005543 [PIK3CA_B_D]/CpipJ_CPIJ011236 [PIK3R1_2_3]/CpipJ_CPIJ018151 [PIK3R1_2_3] -> CpipJ_CPIJ004787 [MTOR] (phosphorylation)
- CpipJ_CPIJ004787 [MTOR] -> CpipJ_CPIJ019001 [RHOA] (phosphorylation)

Genes
- CpipJ_CPIJ000645: cationic amino acid transporter [K13780]
- CpipJ_CPIJ015772: amino acids transporter [K13780]
- CpipJ_CPIJ011854: CD98hc amino acid transporter protein [K06519]
- CpipJ_CPIJ020244: conserved hypothetical protein [K06519]
- CpipJ_CPIJ007772: ATP synthase alpha subunit vacuolar [K02145; EC 7.1.2.2]
- CpipJ_CPIJ003418: V-type ATP synthase beta chain [K02147]
- CpipJ_CPIJ014699: vacuolar ATP synthase subunit B [K02147]
- CpipJ_CPIJ002067: vacuolar ATP synthase subunit C [K02148]
- CpipJ_CPIJ009338: V-type ATP synthase subunit D [K02149]
- CpipJ_CPIJ009339: vacuolar ATP synthase subunit D [K02149]
- CpipJ_CPIJ015086: ATP synthase subunit d [K02149]
- CpipJ_CPIJ015087: ATP synthase subunit d [K02149]
- CpipJ_CPIJ006751: vacuolar ATP synthase subunit e [K02150]
- CpipJ_CPIJ016432: vacuolar ATP synthase subunit F [K02151]
- CpipJ_CPIJ006975: vacuolar ATP synthase subunit g [K02152]
- CpipJ_CPIJ013849: vacuolar ATP synthase subunit g [K02152]
- CpipJ_CPIJ002428: vacuolar ATP synthase subunit H [K02144]
- CpipJ_CPIJ017417: conserved hypothetical protein [K20397]
- CpipJ_CPIJ011264: mitogen-activated protein-binding protein-interacting protein [K20398]
- CpipJ_CPIJ009430: mitogen-activated protein kinase kinase 1-interacting protein 1 [K04370]
- CpipJ_CPIJ014786: conserved hypothetical protein [K20399]
- CpipJ_CPIJ007491: conserved hypothetical protein [K16344]
- CpipJ_CPIJ000204: conserved hypothetical protein [K09594]
- CpipJ_CPIJ002234: conserved hypothetical protein [K20401]
- CpipJ_CPIJ007526: GTP-binding protein GTR1 [K16185]
- CpipJ_CPIJ002059: GTP-binding protein GTR2 [K16186]
- CpipJ_CPIJ013225: conserved hypothetical protein [K20407]
- CpipJ_CPIJ005525: nucleoporin [K14299]
- CpipJ_CPIJ010510: WD repeat protein 59 [K20409]
- CpipJ_CPIJ003296: transport protein SEC13 [K14004]
- CpipJ_CPIJ008440: conserved hypothetical protein [K20404]
- CpipJ_CPIJ019912: tumor suppressor candidate 4 [K20405]
- CpipJ_CPIJ005721: alpha globin regulatory element containing gene [K20406]
- CpipJ_CPIJ003639: S-phase kinase-associated protein 2 [K03875]
- CpipJ_CPIJ004643: raptor1a [K07204]
- CpipJ_CPIJ006285: regulatory-associated protein of mTOR [K07204]
- CpipJ_CPIJ009254: conserved hypothetical protein [K07204]
- CpipJ_CPIJ004787: FKBP12-rapamycin complex-associated protein [K07203; EC 2.7.11.1]
- CpipJ_CPIJ012745: WD repeat protein pop3 [K08266]
- CpipJ_CPIJ012746: vegetatible incompatibility protein HET-E-1 [K08266]
- CpipJ_CPIJ009622: conserved hypothetical protein [K20403]
- CpipJ_CPIJ005305: condensin, SMC5-subunit [K10421]
- CpipJ_CPIJ002060: lipin-3 [K15728; EC 3.1.3.4]
- CpipJ_CPIJ001273: conserved hypothetical protein [K08269; EC 2.7.11.1]
- CpipJ_CPIJ012031: eukaryotic translation initiation factor 4e type [K03259]
- CpipJ_CPIJ003064: ribosomal protein S6 kinase [K04688; EC 2.7.11.1]
- CpipJ_CPIJ017755: conserved hypothetical protein [K03258]
- CpipJ_CPIJ000154: ribosomal protein S6 [K02991]
- CpipJ_CPIJ006436: 40S ribosomal protein S6 [K02991]
- CpipJ_CPIJ010779: ribosomal protein S6 [K02991]
- CpipJ_CPIJ014118: ribosomal protein S6 [K02991]
- CpipJ_CPIJ016021: ribosomal protein S6 [K02991]
- CpipJ_CPIJ011728: serine/threonine protein kinase [K08271]
- CpipJ_CPIJ014002: ser/thr kinase stk11 [K07298; EC 2.7.11.1]
- CpipJ_CPIJ002898: 5'-AMP-activated protein kinase catalytic subunit alpha-2 [K07198; EC 2.7.11.31]
- CpipJ_CPIJ000640: Tsc1 [K07206]
- CpipJ_CPIJ007912: tuberous sclerosis complex 2 [K07207]
- CpipJ_CPIJ009823: TBC1 domain family member 7 [K20396]
- CpipJ_CPIJ008365: RAS [K07208]
- CpipJ_CPIJ005837: wingless protein [K03209]
- CpipJ_CPIJ015288: wingless [K00444]
- CpipJ_CPIJ015289: wingless [K00444]
- CpipJ_CPIJ005838: wingless protein [K00445]
- CpipJ_CPIJ001571: wingless [K00572]
- CpipJ_CPIJ017716: WNT3 [K00572]
- CpipJ_CPIJ011101: Wnt-8c [K00714]
- CpipJ_CPIJ005836: WNT4 [K01064]
- CpipJ_CPIJ005839: Wnt10a protein [K01357]
- CpipJ_CPIJ007674: conserved hypothetical protein [K02432]
- CpipJ_CPIJ007676: frizzled [K02432]
- CpipJ_CPIJ007677: frizzled [K02432]
- CpipJ_CPIJ007679: conserved hypothetical protein [K02432]
- CpipJ_CPIJ007681: frizzled [K02432]
- CpipJ_CPIJ007682: frizzled [K02432]
- CpipJ_CPIJ019472: frizzled [K02354]
- CpipJ_CPIJ018048: frizzled-2 [K02375]
- CpipJ_CPIJ018158: frizzled-3 [K04690]
- CpipJ_CPIJ000808: low-density lipoprotein receptor [K03068]
- CpipJ_CPIJ016589: segment polarity protein dishevelled [K02353]
- CpipJ_CPIJ006114: mck1 [K03083; EC 2.7.11.26]
- CpipJ_CPIJ015672: inhibitor of nuclear factor kappa B kinase beta subunit [K07209; EC 2.7.11.10]
- CpipJ_CPIJ018049: conserved hypothetical protein [K04526]
- CpipJ_CPIJ018050: conserved hypothetical protein [K04526]
- CpipJ_CPIJ018051: insulin-like peptide 1 [K04526]
- CpipJ_CPIJ018052: predicted protein [K04526]
- CpipJ_CPIJ000806: growth factor receptor-bound protein [K04364]
- CpipJ_CPIJ005593: ras GTP exchange factor, son of sevenless [K03099]
- CpipJ_CPIJ008338: ras GTP exchange factor [K03099]
- CpipJ_CPIJ006054: ras [K07827]
- CpipJ_CPIJ004499: raf [K04365; EC 2.7.11.1]
- CpipJ_CPIJ015801: mitogen activated protein kinase kinase 2 [K04368; EC 2.7.12.2]
- CpipJ_CPIJ005303: shaggy-like protein kinase [K04371; EC 2.7.11.24]
- CpipJ_CPIJ014359: non-receptor serine/threonine protein kinase [K04373; EC 2.7.11.1]
- CpipJ_CPIJ011236: phosphatidylinositol 3-kinase regulatory subunit [K02649]
- CpipJ_CPIJ018151: phosphatidylinositol 3-kinase regulatory subunit [K02649]
- CpipJ_CPIJ005543: phosphatidylinositol 3-kinase 1 [K00922; EC 2.7.1.153]
- CpipJ_CPIJ008808: conserved hypothetical protein [K01110; EC 3.1.3.16, 3.1.3.48, 3.1.3.67]
- CpipJ_CPIJ012763: 3-phosphoinositide-dependent protein kinase 1 [K06276; EC 2.7.11.1]
- CpipJ_CPIJ007754: rac serine/threonine kinase [K04456; EC 2.7.11.1]
- CpipJ_CPIJ001767: stress-activated map kinase-interacting protein 1 [K20410]
- CpipJ_CPIJ019001: GTPase_rho [K04513]

Compounds on the reference map, across all species
AMP; L-Arginine; L-Leucine; Phosphatidylinositol-3,4,5-trisphosphate

The pathway described above: mTOR signaling pathway - Culex quinquefasciatus (southern house mosquito)
KEGG pathway cqu04150
Class: Environmental Information Processing > Signal transduction

The mammalian (mechanistic) target of rapamycin (mTOR) is a highly conserved serine/threonine protein kinase, which exists in two complexes termed mTOR complex 1 (mTORC1) and 2 (mTORC2). mTORC1 contains mTOR, Raptor, PRAS40, Deptor, mLST8, Tel2 and Tti1. mTORC1 is activated by the presence of growth factors, amino acids, energy status, stress and oxygen levels to regulate several biological processes, including lipid metabolism, autophagy, protein synthesis and ribosome biogenesis. On the other hand, mTORC2, which consists of mTOR, mSin1, Rictor, Protor, Deptor, mLST8, Tel2 and Tti1, responds to growth factors and controls cytoskeletal organization, metabolism and survival.

Related pathways
- Glycerolipid metabolism; Autophagy - animal
